Organism: Morganella psychrotolerans. Proteins placed by automatic annotation (unreviewed entries).

Member: thymidylate synthase (EC 2.1.1.45). Genes: thyA (AYY18_13150, A0A1B8HT68)
  dUMP + (6R)-5,10-methylene-5,6,7,8-tetrahydrofolate = 7,8-dihydrofolate + dTMP [RHEA:12104]

Pathway: dTTP biosynthesis (pyrimidine metabolism) in Morganella psychrotolerans.
